UDP-alpha-D-glucuronate biosynthesis in Tessaracoccus rhinocerotis

Class: Nucleotide-sugar biosynthesis. Proteins placed by automatic annotation (unreviewed entries).

Sub-pathway: UDP-alpha-D-glucuronate from UDP-alpha-D-glucose
Step 1 of 1: UDP-glucose 6-dehydrogenase (EC 1.1.1.22). Genes: FOJ82_15230 (A0A553JWB3)
  UDP-alpha-D-glucose + 2 NAD(+) + H2O = UDP-alpha-D-glucuronate + 2 NADH + 3 H(+) [RHEA:23596]
